LINC03040
Organism: Homo sapiens
Evidence: text mining, prediction, high-throughput screens or automatic expansion of pathway diagrams; not curated as such by hand
Identifier: Q8N319
Protein name: Uncharacterized protein LINC03040

Text-mined or predicted regulation:
1. Transcription factors without a cited paper, each regulates transcription of LINC03040: CEBPA, CTCF, EGR1, ESR1, ETS1, FOS, FOXA1, GATA3, HNF4A, RUNX1, SOX2, STAT1, TFAP2C, VDR, ZNF263 [PAZAR, DoRothEA confidence D]; TCF4 [ENCODE-proximal]